A KEGG organism pathway
Organism: Streptomyces cinnabarinus (Prokaryotes > Bacteria > Actinomycetota > Streptomyces)
Derived from the reference map by orthology, which does not show that the pathway is active here.

Reaction sequence 1 (genes listed for only part of it)
(1) Pyruvate => (R)-2-Methylmalate. Reaction R07399. No gene is listed for this step.
(2) (R)-2-Methylmalate <=> 2-Methylmaleate. (R)-2-Methylmalate <=> 2-Methylmaleate + H2O (R03896, EC 4.2.1.35). Catalysed by 3-isopropylmalate/(R)-2-methylmalate dehydratase large subunit: leuC (STRCI_005739); 3-isopropylmalate/(R)-2-methylmalate dehydratase small subunit: leuD (STRCI_005740).
(3) 2-Methylmaleate <=> D-erythro-3-Methylmalate. 2-Methylmaleate + H2O <=> D-erythro-3-Methylmalate (R03898, EC 4.2.1.35). Catalysed by 3-isopropylmalate/(R)-2-methylmalate dehydratase large subunit: leuC; 3-isopropylmalate/(R)-2-methylmalate dehydratase small subunit: leuD.
(4) D-erythro-3-Methylmalate <=> 2-Oxobutanoate. 2-Oxobutanoate + CO2 + NADH + H+ <=> D-erythro-3-Methylmalate + NAD+ (R00994, EC 1.1.1.85). Catalysed by 3-isopropylmalate dehydrogenase: STRCI_005701.

Further reactions
- Pyruvate => Parapyruvate. Parapyruvate <=> 2 Pyruvate (R00008, EC 4.1.3.17). Catalysed by 4-hydroxy-4-methyl-2-oxoglutarate aldolase: STRCI_006968.
- Pyruvate => (S)-2-Acetolactate. (S)-2-Acetolactate + CO2 <=> 2 Pyruvate (R00226, EC 2.2.1.6). Catalysed by acetolactate synthase I/II/III large subunit: STRCI_003132, STRCI_005683; acetolactate synthase I/III small subunit: ilvN (STRCI_005684).
- L-threo-3-Methylaspartate <=> L-Glutamate (R00262, EC 5.4.99.1). Catalysed by methylaspartate mutase sigma subunit: STRCI_001051; methylaspartate mutase epsilon subunit: STRCI_001050.
- Itaconate <=> Itaconyl-CoA. ATP + Itaconate + CoA <=> ADP + Orthophosphate + Itaconyl-CoA (R02404, EC 6.2.1.5). Catalysed by succinyl-CoA synthetase alpha subunit: sucD (STRCI_004966), sucD (STRCI_006707); succinyl-CoA synthetase beta subunit: sucC (STRCI_004965), sucC (STRCI_006706).
- Itaconyl-CoA <=> Itaconate. Succinyl-CoA + Itaconate <=> Succinate + Itaconyl-CoA (R02407, EC 2.8.3.-). Catalysed by itaconate CoA-transferase: STRCI_001804.
- (S)-2-Methylmalate <=> (3S)-Citramalyl-CoA. Succinyl-CoA + (S)-2-Methylmalate <=> Succinate + (3S)-Citramalyl-CoA (R03154, EC 2.8.3.22). Catalysed by itaconate CoA-transferase: STRCI_001804.

Compounds on the reference map, across all species
Pyruvate; Acetyl-CoA; L-Glutamate; 2-Oxoglutarate; Acetate; Glyoxylate; Propanoyl-CoA; 2-Oxobutanoate; cis-Aconitate; Itaconate; Itaconyl-CoA; 4-Methylene-L-glutamate; (R)-Acetoin; (3S)-Citramalyl-CoA; 4-Methylene-L-glutamine; Mesaconate; 2-Methylmaleate; trans-Aconitate; (R)-2-Methylmalate; (S)-2-Methylmalate; 2-Hydroxyglutarate; Propanoyl phosphate; L-threo-3-Methylaspartate; (S)-2-Acetolactate; L-erythro-3-Methylmalyl-CoA; 2-Methylfumaryl-CoA; L-threo-3-Methylmalate; Methyloxaloacetate; D-threo-3-Methylmalate; D-erythro-3-Methylmalate; Parapyruvate; 4-Hydroxy-4-methylglutamate; 4-Methylene-2-oxoglutarate; 4-Methyl-L-glutamate; 2-Hydroxyparaconate

The pathway described above: C5-Branched dibasic acid metabolism - Streptomyces cinnabarinus
KEGG pathway scir00660
Class: Metabolism > Carbohydrate metabolism

Related pathways
- Glycolysis / Gluconeogenesis; Citrate cycle (TCA cycle); Alanine, aspartate and glutamate metabolism; Valine, leucine and isoleucine biosynthesis; Pyruvate metabolism; Propanoate metabolism; Nicotinate and nicotinamide metabolism
